One subsystem of 293424.17 (emmamglass/bacterialvaginosis_interactions), a genome-scale metabolic model of uncultured Gardnerella sp.: 3 reactions and 2 genes.
The model file names no subsystems; reactions are grouped by the subsystem or pathway that their identifiers have in BiGG, VMH, KEGG or MetaCyc, so a group may be only a fragment of its pathway.
Gene identifiers with a prefix, such as gva:HMPREF0424_0214, appear to be sequence matches in KEGG and can belong to other species.

1. PYRIDOXINE-4-DEHYDROGENASE-RXN, EC 1.1.1.65
   Pyridoxol + NADP ⇌ Pyridoxal + NADPH + H+  (cytosol)
   Genes: gva:HMPREF0424_0214

2. O-Phospho-4-hydroxy-L-threonine phospho-lyase (adding water), EC 4.2.3.1
   4-(Phosphonooxy)-threonine + H2O → 4-Hydroxy-L-threonine + Phosphate  (cytosol)
   Genes: gva:HMPREF0424_1019

3. pyridoxal-5'-phosphate phosphohydrolase, EC 3.1.3.74
   Pyridoxal phosphate + H2O → Pyridoxal + Phosphate  (cytosol)

Genes: gva:HMPREF0424_0214, gva:HMPREF0424_1019

Subsystem: Vitamin B6 metabolism